Organism: Rhynchosporium secalis. Proteins placed by automatic annotation (unreviewed entries).

Sub-pathway: L-valine from pyruvate
Step 1 of 4: acetolactate synthase (EC 2.2.1.6). Genes: RSE6_01821 (A0A1E1M0D9)
  2 pyruvate + H(+) = (2S)-2-acetolactate + CO2 [RHEA:25249]
Step 2 of 4: ketol-acid reductoisomerase (NADP(+)) (EC 1.1.1.86); ketol-acid reductoisomerase [NAD(P)(+)] (EC 1.1.1.383). Genes: RSE6_05573 (A0A1E1M864)
  (2R)-2,3-dihydroxy-3-methylbutanoate + NADP(+) = (2S)-2-acetolactate + NADPH + H(+) [RHEA:22068]
  (2R,3R)-2,3-dihydroxy-3-methylpentanoate + NADP(+) = (S)-2-ethyl-2-hydroxy-3-oxobutanoate + NADPH + H(+) [RHEA:13493]
Step 3 of 4: dihydroxy-acid dehydratase (EC 4.2.1.9). Genes: RSE6_09545 (A0A1E1MI91)
  (2R)-2,3-dihydroxy-3-methylbutanoate = 3-methyl-2-oxobutanoate + H2O [RHEA:24809]
  (2R,3R)-2,3-dihydroxy-3-methylpentanoate = (S)-3-methyl-2-oxopentanoate + H2O [RHEA:27694]

Not placed at a step:
Other members. Genes: RSE6_04326 (A0A1E1M524)

Pathway: L-valine biosynthesis (amino-acid biosynthesis) in Rhynchosporium secalis.
